One subsystem of EMBL GEMs Gordonia rhizosphera NBRC 16068, a genome-scale metabolic model of Gordonia rhizosphera NBRC 16068: 3 reactions and 2 genes.
The model file names no subsystems; reactions are grouped by the subsystem or pathway that their identifiers have in BiGG, VMH, KEGG or MetaCyc, so a group may be only a fragment of its pathway.

- O2 + Flavin mononucleotide reduced + Hexanesulfonate -> FMN + H+ + H2O + Sulfite + Hexanal in the cytosol. FMN dependent monooxygenase  hexanesulfonate, encoded by WP_006333389.1.
- 4 H+ + 3 NADPH + Sulfite -> 3 H2O + Hydrogen sulfide + 3 NADP+ in the cytosol. Sulfite reductase  NADPH2 (EC 1.8.1.2), encoded by WP_006329911.1.
- O2 + Taurine + Flavin mononucleotide reduced -> FMN + H+ + H2O + Sulfite + Aminoacetaldehyde in the cytosol. FMN dependent monooxygenase  taurine, encoded by WP_006333389.1.

Genes: WP_006333389.1, WP_006329911.1

Subsystem: Phosphate and sulfur